Dimethylallyl diphosphate biosynthesis in Modicisalibacter xianhensis

Class: Isoprenoid biosynthesis. Proteins placed by automatic annotation (unreviewed entries).

Sub-pathway: dimethylallyl diphosphate from (2E)-4-hydroxy-3-methylbutenyl diphosphate
Step 1 of 1: 4-hydroxy-3-methylbut-2-enyl diphosphate reductase (EC 1.17.7.4). Genes: ispH (SAMN04487959_11821, A0A1I3FGH0)
  dimethylallyl diphosphate + 2 oxidized [2Fe-2S]-[ferredoxin] + H2O = (2E)-4-hydroxy-3-methylbut-2-enyl diphosphate + 2 reduced [2Fe-2S]-[ferredoxin] + 2 H(+) [RHEA:24825]
  isopentenyl diphosphate + 2 oxidized [2Fe-2S]-[ferredoxin] + H2O = (2E)-4-hydroxy-3-methylbut-2-enyl diphosphate + 2 reduced [2Fe-2S]-[ferredoxin] + 2 H(+) [RHEA:24488]
